EMBL GEMs Lactobacillus thailandensis DSM 22698 JCM 13996: Exchange and demand reactions
Organism: Lactobacillus thailandensis DSM 22698 JCM 13996
124 reactions.

Boundary reactions, extracellular space, both ways: (S)-Propane-1,2-diol; D-Glucose; H2O; Meso-2,6-Diaminoheptanedioate; 2-Dehydro-D-gluconate; H+; Bicarbonate; 2 Hydroxymethyl phenol; L-Leucine; L-Alanine; Chloride; L-alanine-D-glutamate-meso-2,6-diaminoheptanedioate-D-alanine; L Arabinitol; Acetoacetate; Acetaldehyde; Choline; N-Acetylneuraminate; Phosphate; Riboflavin; Adenosine; Inosine; Ammonium; D-Alanyl-D-alanine; L-Cysteine; D-Alanine; L-Glutamine; Glycine; L-Serine; L-Threonine; Cys-Gly; N-Acetyl-D-glucosamine(anhydrous)N-Acetylmuramic acid; Arbutin; L-Lysine; L-Aspartate; L-Phenylalanine; Potassium; L-Proline; Beta-Alanine; Cellobiose; Methanol; Alpha Methyl D glucoside; Beta Methylglucoside; Benzyl alcohol; Benzoate; Calcium; Chorismate; Citrate; L-Citrulline; Magnesium; Mn2+; Co2+; Zinc; Succinate; Formate; CO2; Coenzyme A; L-Carnitine; Cu2+; Cu+; O2; L-Glutamate; Deoxycytidine; Deoxyguanosine; Deoxyribose; D-Serine; Ethanolamine; H2; Fe2+; Folate; D-Fructose; Fumarate; D-Glucose 1-phosphate; Sn-Glycero-3-phosphoethanolamine; Glycerophosphoglycerol; D-Galactose; Reduced glutathione; D-Gluconate; D Gluconate; D-Glyceraldehyde; Glycine betaine; Glycerol; GMP; Oxidized glutathione; Hydrogen peroxide; Hydrogen sulfide; Protoheme; L-Histidine; 4-Hydroxyphenylacetate; Hydroquinone; Indole 3 acetaldehyde; L-Isoleucine; Myo-Inositol; Lactose; L-Lactate; D-Mannose 1-phosphate; Two linked disacharide pentapeptide murein units (uncrosslinked, middle of chain); Two disacharide linked murein units, pentapeptide crosslinked tetrapeptide (A2pm->D-ala) (middle of chain); Two disacharide linked murein units, pentapeptide corsslinked tripeptide (A2pm->A2pm) (middle of chain); Three linked disacharide pentapeptide murein units (uncrosslinked, middle of chain); Three disacharide linked murein units (pentapeptide crosslinked tetrapeptide (A2pm->D-ala) tetrapeptide corsslinked tetrapeptide (A2pm->D-ala)) (middle of chain); L-Methionine; S-Methyl-L-methionine; Undecaprenyl-diphospho-N-acetylmuramoyl-(N-acetylglucosamine)-L-ala-D-glu-meso-2,6-diaminopimeloyl-D-ala-D-ala; Undecaprenyl diphosphate; Methanesulfonate; NMN; Uridine; Undecaprenyl diphosphate galactose-rhamnose-mannose-abequose-acetyl; Phthiocerol dimycocerosate A (Mtb); Pyruvate; Sulfate; L-Tryptophan; L-Tyrosine; L-Valine; Urea; D-Ribose; Salicin; Thymine; Undecaprenyl phosphate; Xanthine.

Boundary reactions, cytosol, leaves the system: P-Cresol; 5'-deoxyribose; Heme O; (2R,4S)-2-methyl-2,3,3,4-tetrahydroxytetrahydrofuran.